Sulfur metabolism in Pogona vitticeps

Class: Energy metabolism. Proteins placed by automatic annotation (unreviewed entries).

Member: sulfite oxidase (EC 1.8.3.1). Genes: SUOX (A0A6J0SU91)
  sulfite + O2 + H2O = sulfate + H2O2 [RHEA:24600]
